L-tryptophan degradation via kynurenine pathway in Streptomyces venezuelae ATCC 10712

Class: Amino-acid degradation. Proteins placed by automatic annotation (unreviewed entries).

Sub-pathway: L-kynurenine from L-tryptophan
Step 1 of 2: tryptophan 2,3-dioxygenase (EC 1.13.11.11). Genes: kynA (SVEN_3406, F2RAL0)
  L-tryptophan + O2 = N-formyl-L-kynurenine [RHEA:24536]
